Upstream protein: Eng
Organism: Rattus norvegicus (translated from human by orthology)
Modification: phosphorylation
Evidence: text mining, prediction, high-throughput screens or automatic expansion of pathway diagrams; not curated as such by hand; the effect may be indirect

Proteins and sites reported downstream:
1. NP+001101811: Ser757 [REACH; PMID 28124127]